16bestgem Pythium ultimum: seleno-amino acid biosynthesis (plants)
Organism: Globisporangium ultimum
4 reactions and 15 genes.

reaction | equation | compartment | EC | gene rule | PMID
RXN-12729: Selenocystathionine L-homocysteine-lyase (deaminating) | L-selenocystathionine + H2O => seleno-L-homocysteine + pyruvate + ammonium | cytosol | - | (PYU1_T014640) or (PYU1_T007213) or (PYU1_T003079) or (PYU1_T007052) | -
RXN-12730 | seleno-L-homocysteine + 5-methyltetrahydropteroyl tri-L-glutamate => L-selenomethionine + tetrahydropteroyl tri-L-glutamate | cytosol | - | PYU1_T001792 | -
SERINE-O-ACETTRAN-RXN: serine O-acetyltransferase | L-serine + acetyl-CoA => O-acetyl-L-serine + CoA | cytosol | - | (PYU1_T005794) or (PYU1_T010832 and PYU1_T010833 and PYU1_T012792) | -
RXN-12726: O3-Acetyl-L-serine acetate-lyase (adding hydrogen sulfide) | O-acetyl-L-serine + hydrogen selenide => L-selenocysteine + acetate + H+ | cytosol | - | (PYU1_T011626) or (PYU1_T014677) or (PYU1_T005377) or (PYU1_T014458) or (PYU1_T014892 and PYU1_T000526) | -

Genes: PYU1_T011626, PYU1_T014677, PYU1_T005377, PYU1_T014458, PYU1_T014892, PYU1_T000526, PYU1_T014640, PYU1_T007213, PYU1_T003079, PYU1_T007052, PYU1_T001792, PYU1_T005794, PYU1_T010832, PYU1_T010833, PYU1_T012792